Thiamine metabolism - Stenella coeruleoalba (striped dolphin)
KEGG pathway scoo00730
Organism: Stenella coeruleoalba (striped dolphin)
The steps and any description are KEGG's general ones. This genome's genes are matched to them by orthology.
Only part of this genome's gene assignments is listed here.
Class: Metabolism > Metabolism of cofactors and vitamins

Reactions
  Thiamine => Thiamin diphosphate. ATP + Thiamine <=> AMP + Thiamin diphosphate (R00619, EC 2.7.6.2). Catalysed by thiamine pyrophosphokinase: TPK1 (307191818).
  Thiamin triphosphate => Thiamin diphosphate. Thiamin triphosphate + H2O <=> Thiamin diphosphate + Orthophosphate (R00618, EC 3.6.1.28). Catalysed by thiamine-triphosphatase: THTPA (307182109).
